One subsystem of Minicystis-rosea (paromita98/RECONSTRUCTION-OF-GENOME-SCALE-METABOLIC-MODEL), a genome-scale metabolic model of Minicystis rosea: 7 reactions and 8 genes.

- H2O + ATP -> H+ + ADP + Phosphate in the cytosol. ATP phosphohydrolase (protein-secreting) (EC 7.1.2.2, 3.6.3.14), encoded by NZ_CP016211_1_11247843_11249516 or NZ_CP016211_1_10067800_10068834 or NZ_CP016211_1_12942304_12941300 or NZ_CP016211_1_139702_138959 or NZ_CP016211_1_3291309_3293051 or NZ_CP016211_1_5379507_5378080 or NZ_CP016211_1_9443324_9441858.
- H2O + UTP -> H+ + Phosphate + UDP in the cytosol. UTP phosphohydrolase (EC 3.6.1.15), no gene assigned.
- H2O + GTP -> H+ + Phosphate + GDP in the cytosol. GTP phosphohydrolase (vesicle-releasing) (EC 3.6.1.15), no gene assigned.
- NH3 + ATP + UTP -> 2 H+ + ADP + Phosphate + CTP in the cytosol. UTP:ammonia ligase(ADP-forming) (EC 6.3.4.2), encoded by NZ_CP016211_1_12651927_12653531.
- H2O + CTP -> H+ + Phosphate + CDP in the cytosol. CTP phosphohydrolase (EC 3.6.1.15), no gene assigned.
- H2O + ATP + L-Glutamine + UTP -> 2 H+ + ADP + Phosphate + L-Glutamate + CTP in the cytosol. UTP:L-glutamine amido-ligase (ADP-forming) (EC 6.3.4.2), encoded by NZ_CP016211_1_12651927_12653531.
- H2O + ITP -> H+ + Phosphate + IDP in the cytosol. ITP phosphohydrolase (EC 3.6.1.15), no gene assigned.

Genes: NZ_CP016211_1_11247843_11249516, NZ_CP016211_1_10067800_10068834, NZ_CP016211_1_12942304_12941300, NZ_CP016211_1_139702_138959, NZ_CP016211_1_3291309_3293051, NZ_CP016211_1_5379507_5378080, NZ_CP016211_1_9443324_9441858, NZ_CP016211_1_12651927_12653531

Subsystem: UTP and CTP dephosphorylation II